Pathway: Polyketide sugar unit biosynthesis - Vibrio atlanticus
KEGG pathway vsp00523
Organism: Vibrio atlanticus (Prokaryotes > Bacteria > other Gammaproteobacteria > Vibrio)
Genes are placed on KEGG's reference pathway by orthology. The organism may not use every step.
Class: Metabolism > Metabolism of terpenoids and polyketides

dTDP-L-Rha biosynthesis, Glc-1P => dTDP-L-Rha (module M00793, complete in this genome)
1. D-Glucose 1-phosphate => dTDP-glucose. dTTP + D-Glucose 1-phosphate <=> Diphosphate + dTDP-glucose (R02328, EC 2.7.7.24). Catalysed by glucose-1-phosphate thymidylyltransferase: rffH (VS_0228).
2. dTDP-glucose => dTDP-4-oxo-6-deoxy-D-glucose. dTDP-glucose <=> dTDP-4-oxo-6-deoxy-D-glucose + H2O (R06513, EC 4.2.1.46). Catalysed by dTDP-glucose 4,6-dehydratase: rffG (VS_0227).
3. dTDP-4-oxo-6-deoxy-D-glucose <=> dTDP-4-dehydro-beta-L-rhamnose (R06514, EC 5.1.3.13). Catalysed by dTDP-4-dehydrorhamnose 3,5-epimerase: VS_0229.
4. dTDP-4-dehydro-beta-L-rhamnose => dTDP-L-rhamnose. dTDP-L-rhamnose + NADP+ <=> dTDP-4-dehydro-beta-L-rhamnose + NADPH + H+ (R02777, EC 1.1.1.133). Catalysed by dTDP-4-dehydrorhamnose reductase: VS_0230.

Modules complete in this genome
  dTDP-L-Rha biosynthesis, Glc-1P => dTDP-L-Rha (M00793)
